Organism: Mus musculus (translated from human by orthology)

Regulation collected from pathway and interaction resources:
Tbk1 (Serine/threonine-protein kinase TBK1) activates [this gene product] [BioGRID, HINT, HPRD, InnateDB, IntAct, KEGG, KEGG-MEDICUS, Lit-BM-17, PhosphoSite, REACH, RLIMS-P, SIGNOR, SPIKE, Sparser, dbPTM, iPTMnet; PMID 27538435, 18307994, 20174559, 21903422, 25803835, 25923723, 26365381, 27035970, 27086836, 27620379, 32707033, 23414517, 21617041, 21862579, 22364875, 22518139, 23178947, 23794264, 25026213, 26101267, 26266977, 26376340, 27247382, 27906974, 29246869, 29282133, 29462587, 29594070, 29755463, 29867991, 29971063, 30223576, 30294276, 31295455, 32046060, 32442087, 32962465, 33438778, 33544154, 34099552]
Plk1 (Serine/threonine-protein kinase PLK1) activates [this gene product] [HPRD, PhosphoSite, REACH, RLIMS-P, Reactome, SIGNOR, Sparser, iPTMnet; PMID 21617041, 21862579, 22365832, 26266977, 26365381, 26376340, 27035970, 27247382, 34099552, 25923723, 29867991]
Dcaf4 activates [this gene product] [SIGNOR; PMID 32014991]
Ikbkb acts on [this gene product] [PhosphoSite, REACH, Sparser, iPTMnet; PMID 21862579]
Myc (Myc proto-oncogene protein) inhibits [this gene product] [SPIKE; PMID 17093053]
Signalling regulators without a cited paper, each activates [this gene product]: Enoph1, L1cam, Sema3a, Sema7a [KEGG]; Hipk4 [PhosphoNetworks, Wang]
Foxp3 (Forkhead box protein P3) regulates transcription of [this gene product] [HTRIdb; PMID 20554955]
Irf1 (Interferon regulatory factor 1) induces transcription of [this gene product] [ExTRI, ORegAnno, DoRothEA confidence D; PMID 23811275]
Nfkb1 (Nuclear factor NF-kappa-B p105 subunit) induces transcription of [this gene product] [ENCODE-distal, TRRUST, DoRothEA confidence D; PMID 19340308]
Rela (Transcription factor p65) induces transcription of [this gene product] [HOCOMOCO, JASPAR, TRRUST, DoRothEA confidence A; PMID 19340308]
Phosphorylation at Ser187 by Tbk1 [HPRD, PhosphoSite, REACH, RLIMS-P, SIGNOR, Sparser, dbPTM; PMID 21617041, 21862579, 22364875, 22518139, 23178947, 23794264, 25026213, 25923723, 26101267, 26266977, 26365381, 26376340, 27086836, 27247382, 27538435, 27906974, 29282133, 29462587, 29594070, 29755463, 29971063, 30223576, 31295455, 32046060, 32442087, 32962465, 33438778, 34099552]; Plk1 [HPRD, PhosphoSite, REACH, RLIMS-P, Reactome, SIGNOR, Sparser; PMID 22365832, 25923723, 29867991]
Phosphorylation at Ser476 by Tbk1 [PhosphoSite, REACH, RLIMS-P, SIGNOR, Sparser; PMID 26365381, 27035970, 27086836, 29246869, 29282133, 29462587, 29594070, 29755463, 29867991, 29971063, 30294276, 32442087, 33544154]
Phosphorylation at Ser514 by Tbk1 [PhosphoSite, REACH, Sparser; PMID 21862579, 26365381, 27086836, 29246869, 29462587, 29594070, 29867991, 29971063, 33544154]; Ikbkb [PhosphoSite, REACH, Sparser; PMID 21862579]
Phosphorylation at Ser517 by Tbk1 [PhosphoSite, REACH, SIGNOR, Sparser; PMID 21862579, 26365381, 27086836, 29246869, 29462587, 29594070, 29867991, 29971063, 33544154]; Ikbkb [PhosphoSite, REACH, Sparser; PMID 21862579]
Binding partners, no direction known: Aimp1 [HINT, HuRI; PMID 33961781]; Atg5 [HINT, SPIKE; PMID 27879200, 29133525, 17353931]; Cdc23 [HINT, IntAct; PMID 25910212, 21516116, 25416956]; Dazap2 [HuRI, IntAct; PMID 25416956, 32296183]; Gabarap [ELM, HINT, KEGG; PMID 21617041, 23805866, 37219487]; Gabarapl1 [ELM, HINT, Lit-BM-17; PMID 21617041, 23805866, 37219487]; Gabarapl2 [ELM, HINT; PMID 21617041, 23805866, 37219487]; Htt [HINT, HPRD, IntAct, Lit-BM-17, SPIKE; PMID 11137014, 9700202, 17500595, 23275563, 32814053, 16713569]; Map1lc3a [ELM, HINT, Lit-BM-17; PMID 21617041, 23805866, 25026213, 37219487]; Map1lc3b [ELM, HINT, Lit-BM-17; PMID 21617041, 23805866, 25026213]; Myo6 [HINT, Lit-BM-17; PMID 15837803, 19805065, 26451915, 26971995, 31371777, 20161783]; [this gene product] [HINT, HuRI, IntAct, Lit-BM-17; PMID 24983867, 25910212, 26871637, 27552911, 27620379, 29394115, 23414517, 25416956, 32296183, 20161783]; Rab11a [BioGRID, HINT, Lit-BM-17; PMID 16905101, 17626244, 24056041]; Rab11b [HPRD, Lit-BM-17; PMID 11495908, 24056041]; Rab8a [HINT, HPRD, IntAct, Lit-BM-17, SPIKE; PMID 11137014, 20388642, 22854040, 23357852, 20085643, 20161783, 20634958, 16189514]; Rbm12 [HINT, HuRI, IntAct; PMID 25910212, 33961781, 32296183]; Rbm12 [HINT, HuRI, IntAct; PMID 25910212, 33961781, 32296183]; Rnf11 [HPRD, SPIKE; PMID 15231748, 16189514]; Tbc1d15 [HuRI, IntAct; PMID 25416956, 32296183, 32814053]; Tbc1d17 [HINT, HPRD, IntAct, Lit-BM-17, SPIKE; PMID 22854040, 16189514]; Tnip1 [HINT, HuRI, IntAct, Lit-BM-17; PMID 25910212, 26871637, 30561431, 33961781, 21516116, 21988832, 23414517, 25416956, 31515488, 32296183]; Ubc [HINT, InnateDB, KEGG, Lit-BM-17; PMID 17702576, 18212736, 19285159, 21408173, 21617041, 21862579, 23178947, 25969509, 26365381, 26451915, 27035970, 27552911, 28190767, 28319114, 29133525, 29394115, 31155706, 23414517]; Washc3 [HINT, HuRI, IntAct; PMID 25910212, 26871637, 16189514, 21516116, 25416956, 31515488, 32296183]; Ywhag [HINT, InnateDB; PMID 21903422, 36931259]; Ywhah [HINT, InnateDB; PMID 21903422, 36931259]; Zfp867 [HuRI, IntAct; PMID 25416956, 32296183]; Zmat2 [HINT, IntAct; PMID 20195357, 32814053]; Znf426 [HuRI, IntAct; PMID 23414517, 32296183]

Target: Optn
Identifier: Q8K3K8
Protein name: Optineurin